One subsystem of EMBL GEMs Shimazuella kribbensis DSM 45090, a genome-scale metabolic model of Shimazuella kribbensis DSM 45090: 19 reactions and 25 genes.
The model file names no subsystems; reactions are grouped by the subsystem or pathway that their identifiers have in BiGG, VMH, KEGG or MetaCyc, so a group may be only a fragment of its pathway.

1. 3-deoxy-D-arabino-heptulosonate 7-phosphate synthetase, EC 2.5.1.54
   D-Erythrose 4-phosphate + H2O + Phosphoenolpyruvate => 2-Dehydro-3-deoxy-D-arabino-heptonate 7-phosphate + Phosphate  (cytosol)
   Genes: WP_028778131.1

2. 3-dehydroquinate synthase, EC 4.2.3.4
   2-Dehydro-3-deoxy-D-arabino-heptonate 7-phosphate => 3-Dehydroquinate + Phosphate  (cytosol)
   Genes: WP_028775900.1

3. 3-dehydroquinate dehydratase, irreversible, EC 4.2.1.10
   3-Dehydroquinate => 3-Dehydroshikimate + H2O  (cytosol)
   Genes: WP_028775606.1

4. Shikimate dehydrogenase, EC 1.1.1.282
   3-Dehydroshikimate + H+ + NADPH <=> NADP+ + Shikimate  (cytosol)
   Genes: WP_028776310.1

5. Shikimate kinase, EC 2.7.1.71
   ATP + Shikimate => ADP + H+ + Shikimate 5-phosphate  (cytosol)
   Genes: WP_037463512.1

6. 3-phosphoshikimate 1-carboxyvinyltransferase, EC 2.5.1.19
   Phosphoenolpyruvate + Shikimate 5-phosphate <=> 5-O-(1-Carboxyvinyl)-3-phosphoshikimate + Phosphate  (cytosol)
   Genes: WP_051271168.1

7. Chorismate synthase, EC 4.2.3.5
   5-O-(1-Carboxyvinyl)-3-phosphoshikimate => Chorismate + Phosphate  (cytosol)
   Genes: WP_028775901.1

8. Anthranilate synthase, EC 4.1.3.27
   Chorismate + L-Glutamine => Anthranilate + L-Glutamate + H+ + Pyruvate  (cytosol)
   Genes: WP_051271147.1 or (WP_028777614.1 and WP_051271171.1)

9. Anthranilate phosphoribosyltransferase, EC 2.4.2.18
   Anthranilate + 5-Phospho-alpha-D-ribose 1-diphosphate => Diphosphate + N-(5-Phospho-D-ribosyl)anthranilate  (cytosol)
   Genes: WP_028775898.1

10. Phosphoribosylanthranilate isomerase (irreversible), EC 5.3.1.24
   N-(5-Phospho-D-ribosyl)anthranilate => 1-(2-Carboxyphenylamino)-1-deoxy-D-ribulose 5-phosphate  (cytosol)
   Genes: WP_083964090.1

11. Indole-3-glycerol-phosphate synthase, EC 4.1.1.48
   1-(2-Carboxyphenylamino)-1-deoxy-D-ribulose 5-phosphate + H+ => C'-(3-Indolyl)-glycerol 3-phosphate + CO2 + H2O  (cytosol)
   Genes: WP_028775897.1

12. Tryptophan synthase (indoleglycerol phosphate), EC 4.2.1.20
   C'-(3-Indolyl)-glycerol 3-phosphate + L-Serine => Glyceraldehyde 3-phosphate + H2O + L-Tryptophan  (cytosol)
   Genes: WP_028775894.1 or (WP_028775894.1 and WP_028775895.1) or (WP_028775895.1 and WP_028777014.1)

13. Tryptophan synthase (indoleglycerol phosphate), EC 4.2.1.20
   C'-(3-Indolyl)-glycerol 3-phosphate => Glyceraldehyde 3-phosphate + Indole  (cytosol)
   Genes: WP_028777014.1

14. Tryptophan synthase (indole), EC 4.2.1.20
   Indole + L-Serine => H2O + L-Tryptophan  (cytosol)
   Genes: WP_028775895.1

15. Phenylalanine transaminase, EC 2.6.1.9
   2-Oxoglutarate + L-Phenylalanine <=> L-Glutamate + Phenylpyruvate  (cytosol)
   Genes: WP_028775904.1 or WP_028776716.1 or WP_028777244.1 or WP_028778311.1 or WP_037463931.1 or WP_051271911.1

16. Tyrosine transaminase, EC 2.6.1.1, 2.6.1.5, 2.6.1.57
   2-Oxoglutarate + L-Tyrosine <=> 3-(4-Hydroxyphenyl)pyruvate + L-Glutamate  (cytosol)
   Genes: WP_028776716.1 or WP_028778311.1 or WP_037463931.1 or WP_051271911.1

17. Chorismate mutase, EC 5.4.99.5
   Chorismate => Prephenate  (cytosol)
   Genes: WP_028775899.1 or WP_028778131.1

18. Prephenate dehydrogenase, EC 1.3.1.12
   NAD+ + Prephenate => 3-(4-Hydroxyphenyl)pyruvate + CO2 + NADH  (cytosol)
   Genes: WP_051271170.1

19. Prephenate dehydratase, EC 4.2.1.91
   H+ + Prephenate => CO2 + H2O + Phenylpyruvate  (cytosol)
   Genes: WP_028775560.1

Genes: WP_028775898.1, WP_051271147.1, WP_028777614.1, WP_051271171.1, WP_028775899.1, WP_028778131.1, WP_028775901.1, WP_028775900.1, WP_028775606.1, WP_028775897.1, WP_028775904.1, WP_028776716.1, WP_028777244.1, WP_028778311.1, WP_037463931.1, WP_051271911.1, WP_051271170.1, WP_028775560.1, WP_083964090.1, WP_051271168.1, WP_028776310.1, WP_037463512.1, WP_028775894.1, WP_028775895.1, WP_028777014.1

Subsystem: Tyrosine, Tryptophan, and Phenylalanine Metabolism